Porphyrin metabolism - Agromyces archimandritae
KEGG pathway aarc00860
Organism: Agromyces archimandritae (Prokaryotes > Bacteria > Actinomycetota > Agromyces)
Projected from a reference pathway through KEGG orthologs, so not all of it need apply to this organism.
Class: Metabolism > Metabolism of cofactors and vitamins

[Heme biosynthesis, plants and bacteria, glutamate => heme (module M00121, partly present)]
1) L-Glutamate => L-Glutamyl-tRNA(Glu). tRNA(Glu) + L-Glutamate + ATP <=> L-Glutamyl-tRNA(Glu) + Diphosphate + AMP (R05578, EC 6.1.1.17). Catalysed by glutamyl-tRNA synthetase: G127AT_13980.
2) L-Glutamyl-tRNA(Glu) => (S)-4-Amino-5-oxopentanoate. L-Glutamyl-tRNA(Glu) + NADPH + H+ <=> (S)-4-Amino-5-oxopentanoate + tRNA(Glu) + NADP+ (R04109, EC 1.2.1.70). Catalysed by glutamyl-tRNA reductase: G127AT_08640.
3) (S)-4-Amino-5-oxopentanoate => 5-Aminolevulinate. 5-Aminolevulinate <=> (S)-4-Amino-5-oxopentanoate (R02272, EC 5.4.3.8). Catalysed by glutamate-1-semialdehyde 2,1-aminomutase: hemL (G127AT_08700).
4) 5-Aminolevulinate => Porphobilinogen. 2 5-Aminolevulinate <=> Porphobilinogen + 2 H2O (R00036, EC 4.2.1.24). Catalysed by porphobilinogen synthase: hemB (G127AT_08695).
5) Porphobilinogen => Hydroxymethylbilane. 4 Porphobilinogen + H2O <=> Hydroxymethylbilane + 4 Ammonia (R00084, EC 2.5.1.61). Catalysed by hydroxymethylbilane synthase: hemC (G127AT_08685).
6) Hydroxymethylbilane => Uroporphyrinogen III. Hydroxymethylbilane <=> Uroporphyrinogen III + H2O (R03165, EC 4.2.1.75). Catalysed by uroporphyrinogen-III synthase: G127AT_14625.
7) Uroporphyrinogen III => Coproporphyrinogen III. Uroporphyrinogen III <=> Coproporphyrinogen III + 4 CO2 (R03197, EC 4.1.1.37). Catalysed by uroporphyrinogen decarboxylase: hemE (G127AT_08645).
8) Coproporphyrinogen III => Protoporphyrinogen IX. Reaction R03220 or R06895. No gene is listed for this step.
9) Protoporphyrinogen IX => Protoporphyrin. Protoporphyrinogen IX + 3 Oxygen <=> Protoporphyrin + 3 Hydrogen peroxide (R03222, EC 1.3.3.4). Catalysed by protoporphyrinogen/coproporphyrinogen III oxidase: G127AT_08635, hemG (G127AT_08650).
10) Protoporphyrin => Heme. Protoporphyrin + Fe2+ <=> Heme + 2 H+ (R00310, EC 4.98.1.1). Catalysed by protoporphyrin/coproporphyrin ferrochelatase: G127AT_08680.

[Heme biosynthesis, bacteria, glutamyl-tRNA => coproporphyrin III => heme (module M00926, partly present)]
1) L-Glutamyl-tRNA(Glu) => (S)-4-Amino-5-oxopentanoate. Reaction R04109 (G127AT_08640), as in step 2 of module M00121.
2) (S)-4-Amino-5-oxopentanoate => 5-Aminolevulinate. Reaction R02272 (hemL), as in step 3 of module M00121.
3) 5-Aminolevulinate => Porphobilinogen. Reaction R00036 (hemB), as in step 4 of module M00121.
4) Porphobilinogen => Hydroxymethylbilane. Reaction R00084 (hemC), as in step 5 of module M00121.
5) Hydroxymethylbilane => Uroporphyrinogen III. Reaction R03165 (G127AT_14625), as in step 6 of module M00121.
6) Uroporphyrinogen III => Coproporphyrinogen III. Reaction R03197 (hemE), as in step 7 of module M00121.
7) Coproporphyrinogen III => Coproporphyrin III. Coproporphyrinogen III + 3 Oxygen <=> Coproporphyrin III + 3 Hydrogen peroxide (R04178, EC 1.3.3.15). Catalysed by protoporphyrinogen/coproporphyrinogen III oxidase: G127AT_08635, hemG.
8) Coproporphyrin III => Fe-coproporphyrin III. Fe-coproporphyrin III + 2 H+ <=> Coproporphyrin III + Fe2+ (R11329, EC 4.99.1.9). Catalysed by protoporphyrin/coproporphyrin ferrochelatase: G127AT_08680.
9) Fe-coproporphyrin III => Heme. Reaction R11522. No gene is listed for this step.

[Further reactions]
  Uroporphyrinogen III => Precorrin 2. 2 S-Adenosyl-L-methionine + Uroporphyrinogen III <=> 2 S-Adenosyl-L-homocysteine + Precorrin 2 (R03194, EC 2.1.1.107). Catalysed by uroporphyrin-III C-methyltransferase: cobA (G127AT_14630).
  Uroporphyrinogen I => Coproporphyrinogen I. Uroporphyrinogen I <=> Coproporphyrinogen I + 4 CO2 (R04972, EC 4.1.1.37). Catalysed by uroporphyrinogen decarboxylase: hemE.
  Heme => Heme O. Heme + H2O + trans,trans-Farnesyl diphosphate <=> Heme O + Diphosphate (R07411, EC 2.5.1.141). Catalysed by heme o synthase: G127AT_15690.
  Heme O => Heme A. Heme O + H2O + 2 Acceptor <=> Heme A + 2 Reduced acceptor (R07412, EC 1.17.99.9). Catalysed by heme a synthase: G127AT_15700.
  Heme => Biliverdin + Fe2+. Heme + 6 Reduced ferredoxin + 3 Oxygen + 6 H+ <=> Biliverdin + Fe2+ + CO + 6 Oxidized ferredoxin + 3 H2O (R11579, EC 1.14.15.20). Catalysed by heme oxygenase (biliverdin-producing, ferredoxin): G127AT_13690.
